# 21 > 3 > 2 > 2 > 7 > 1

Organism: Solanum tuberosum
Source: MapMan bin assignment (Mercator4 v7, UniTato)

Genes assigned to this bin (8):
Soltu.DM.01G049850 Soltu.DM.02G024530 Soltu.DM.03G036320 Soltu.DM.04G035940 Soltu.DM.06G022710 Soltu.DM.07G011540 Soltu.DM.12G009610 Soltu.DM.12G025810

Identifier: 21.3.2.2.7.1
Parent bin: 21 > 3 > 2 > 2 > 7
